One subsystem of Chlorella Ohadii GEM (fayazsoleymani/c_ohadii_GEM), a genome-scale metabolic model of Chlorella ohadii: 5 reactions and 3 genes.
The model file names no subsystems; reactions are grouped by the subsystem or pathway that their identifiers have in BiGG, VMH, KEGG or MetaCyc, so a group may be only a fragment of its pathway.

reaction | equation | compartment | EC | gene rule | PMID
cob(I)alamin adenosyltransferase | CPD-20905 + ATP => B12-Corrinoid-Adenosyltranferase + triphosphate | endoplasmicReticulum | - | KAI7843305.1 | -
cob(II)alamin transferase | Apo-Methionine-synthase + H+ + CPD-20918 => Methionine-synthase-cob-II-alamins + CblC + CblD | cytoplasm | - | KAI7842745.1 | -
CblC-CblD binding | CPD-20917 + CblD => CPD-20918 | cytoplasm | - | KAI7842745.1 | -
cob(II)alamin transferase | Corrinoid-Adenosyltransferases + CPD-20918 => CPD-20904 + CblC + CblD | cytoplasm | - | KAI7842745.1 | -
methionine synthase reductase | 2 Methionine-synthase-cob-II-alamins [cytoplasm] + NADPH [cytoplasm] + 2 S-adenosyl-L-methionine [cytoplasm] + 5.88309e-05 prot_KAI7841639.1 [0] => 2 S-adenosyl-L-homocysteine [cytoplasm] + 2 METHIONINE-SYNTHASE-METHYLCOBALAMIN [cytoplasm] + NADP+ [cytoplasm] + H+ [cytoplasm] | several | 1.16.1.8 | KAI7836192.1 | -

Subsystem: cobalamin salvage (eukaryotic)